Organism: Oryza sativa ssp. indica
Source: MapMan bin assignment (PLAZA 5.0)

Genes assigned to this bin (2):
- OsR498G0202834900.01
- OsR498G0101400300.01

MapMan bin: Protein modification > lipidation > glycophosphatidylinositol (GPI) anchor addition > GPI pre-assembly > mannosyltransferase-III (PIG-B)
Identifier: 18.3.4.1.5
Parent bin: Protein modification > lipidation > glycophosphatidylinositol (GPI) anchor addition > GPI pre-assembly
